# Ribosome - Hemiscyllium ocellatum (epaulette shark) (part 2 of 2)
KEGG pathway hoc03010
Organism: Hemiscyllium ocellatum (epaulette shark) (Eukaryotes > Animals > other Vertebrates > Cartilaginous fishes)
The steps and any description are KEGG's general ones. This genome's genes are matched to them by orthology.

Genes
- 132806263: large subunit 28S/25S ribosomal RNA [K01982]
- 132806264: large subunit 28S/25S ribosomal RNA [K01982]
- 132806265: large subunit 28S/25S ribosomal RNA [K01982]
- 132806266: large subunit 28S/25S ribosomal RNA [K01982]
- 132806267: large subunit 28S/25S ribosomal RNA [K01982]
- 132806276: large subunit 28S/25S ribosomal RNA [K01982]
- 132806277: large subunit 28S/25S ribosomal RNA [K01982]
- 132806278: large subunit 28S/25S ribosomal RNA [K01982]
- 132806279: large subunit 28S/25S ribosomal RNA [K01982]
- 132806280: large subunit 28S/25S ribosomal RNA [K01982]
- 132806281: large subunit 28S/25S ribosomal RNA [K01982]
- 132806282: large subunit 28S/25S ribosomal RNA [K01982]
- 132806284: large subunit 28S/25S ribosomal RNA [K01982]
- 132806286: large subunit 28S/25S ribosomal RNA [K01982]
- 132806287: large subunit 28S/25S ribosomal RNA [K01982]
- 132806288: large subunit 28S/25S ribosomal RNA [K01982]
- 132806289: large subunit 28S/25S ribosomal RNA [K01982]
- 132806290: large subunit 28S/25S ribosomal RNA [K01982]
- 132806291: large subunit 28S/25S ribosomal RNA [K01982]
- 132806292: large subunit 28S/25S ribosomal RNA [K01982]
- 132806293: large subunit 28S/25S ribosomal RNA [K01982]
- 132806294: large subunit 28S/25S ribosomal RNA [K01982]
- 132806296: large subunit 28S/25S ribosomal RNA [K01982]
- 132806297: large subunit 28S/25S ribosomal RNA [K01982]
- 132806298: large subunit 28S/25S ribosomal RNA [K01982]
- 132806384: large subunit 28S/25S ribosomal RNA [K01982]
- 132806385: large subunit 28S/25S ribosomal RNA [K01982]
- 132806386: large subunit 28S/25S ribosomal RNA [K01982]
- 132806388: large subunit 28S/25S ribosomal RNA [K01982]
- 132806389: large subunit 28S/25S ribosomal RNA [K01982]
- 132806390: large subunit 28S/25S ribosomal RNA [K01982]
- 132806391: large subunit 28S/25S ribosomal RNA [K01982]
- 132806392: large subunit 28S/25S ribosomal RNA [K01982]
- 132806393: large subunit 28S/25S ribosomal RNA [K01982]
- 132806394: large subunit 28S/25S ribosomal RNA [K01982]
- 132806395: large subunit 28S/25S ribosomal RNA [K01982]
- 132806437: large subunit 28S/25S ribosomal RNA [K01982]
- 132806438: large subunit 28S/25S ribosomal RNA [K01982]
- 132806439: large subunit 28S/25S ribosomal RNA [K01982]
- 132806440: large subunit 28S/25S ribosomal RNA [K01982]
- 132806441: large subunit 28S/25S ribosomal RNA [K01982]
- 132806442: large subunit 28S/25S ribosomal RNA [K01982]
- 132806443: large subunit 28S/25S ribosomal RNA [K01982]
- 132806444: large subunit 28S/25S ribosomal RNA [K01982]
- 132806446: large subunit 28S/25S ribosomal RNA [K01982]
- 132806447: large subunit 28S/25S ribosomal RNA [K01982]
- 132806448: large subunit 28S/25S ribosomal RNA [K01982]
- 132806562: large subunit 28S/25S ribosomal RNA [K01982]
- 132806564: large subunit 28S/25S ribosomal RNA [K01982]
- 132806565: large subunit 28S/25S ribosomal RNA [K01982]
- 132806566: large subunit 28S/25S ribosomal RNA [K01982]
- 132806567: large subunit 28S/25S ribosomal RNA [K01982]
- 132806569: large subunit 28S/25S ribosomal RNA [K01982]
- 132806570: large subunit 28S/25S ribosomal RNA [K01982]
- 132806571: large subunit 28S/25S ribosomal RNA [K01982]
- 132806572: large subunit 28S/25S ribosomal RNA [K01982]
- 132806573: large subunit 28S/25S ribosomal RNA [K01982]
- 132806575: large subunit 28S/25S ribosomal RNA [K01982]
- 132806576: large subunit 28S/25S ribosomal RNA [K01982]
- 132806577: large subunit 28S/25S ribosomal RNA [K01982]
- 132806578: large subunit 28S/25S ribosomal RNA [K01982]
- 132806579: large subunit 28S/25S ribosomal RNA [K01982]
- 132806580: large subunit 28S/25S ribosomal RNA [K01982]
- 132806581: large subunit 28S/25S ribosomal RNA [K01982]
- 132806582: large subunit 28S/25S ribosomal RNA [K01982]
- 132806583: large subunit 28S/25S ribosomal RNA [K01982]
- 132806584: large subunit 28S/25S ribosomal RNA [K01982]
- 132806586: large subunit 28S/25S ribosomal RNA [K01982]
- 132806587: large subunit 28S/25S ribosomal RNA [K01982]
- 132806588: large subunit 28S/25S ribosomal RNA [K01982]
- 132806589: large subunit 28S/25S ribosomal RNA [K01982]
- 132806590: large subunit 28S/25S ribosomal RNA [K01982]
- 132806591: large subunit 28S/25S ribosomal RNA [K01982]
- 132806592: large subunit 28S/25S ribosomal RNA [K01982]
- 132806593: large subunit 28S/25S ribosomal RNA [K01982]
- 132806595: large subunit 28S/25S ribosomal RNA [K01982]
- 132806596: large subunit 28S/25S ribosomal RNA [K01982]
- 132806598: large subunit 28S/25S ribosomal RNA [K01982]
- 132806599: large subunit 28S/25S ribosomal RNA [K01982]
- 132806600: large subunit 28S/25S ribosomal RNA [K01982]
- 132806601: large subunit 28S/25S ribosomal RNA [K01982]
- 132806602: large subunit 28S/25S ribosomal RNA [K01982]
- 132806603: large subunit 28S/25S ribosomal RNA [K01982]
- 132806604: large subunit 28S/25S ribosomal RNA [K01982]
- 132806605: large subunit 28S/25S ribosomal RNA [K01982]
- 132806606: large subunit 28S/25S ribosomal RNA [K01982]
- 132806607: large subunit 28S/25S ribosomal RNA [K01982]
- 132806609: large subunit 28S/25S ribosomal RNA [K01982]
- 132806610: large subunit 28S/25S ribosomal RNA [K01982]
- 132806611: large subunit 28S/25S ribosomal RNA [K01982]
- 132806612: large subunit 28S/25S ribosomal RNA [K01982]
- 132806613: large subunit 28S/25S ribosomal RNA [K01982]
- 132806614: large subunit 28S/25S ribosomal RNA [K01982]
- 132806616: large subunit 28S/25S ribosomal RNA [K01982]
- 132806617: large subunit 28S/25S ribosomal RNA [K01982]
- 132806618: large subunit 28S/25S ribosomal RNA [K01982]
- 132806619: large subunit 28S/25S ribosomal RNA [K01982]
- 132806621: large subunit 28S/25S ribosomal RNA [K01982]
- 132806622: large subunit 28S/25S ribosomal RNA [K01982]
- 132806623: large subunit 28S/25S ribosomal RNA [K01982]
- 132806624: large subunit 28S/25S ribosomal RNA [K01982]
- 132806625: large subunit 28S/25S ribosomal RNA [K01982]
- 132806626: large subunit 28S/25S ribosomal RNA [K01982]
- 132806627: large subunit 28S/25S ribosomal RNA [K01982]
- 132806628: large subunit 28S/25S ribosomal RNA [K01982]
- 132806629: large subunit 28S/25S ribosomal RNA [K01982]
- 132806630: large subunit 28S/25S ribosomal RNA [K01982]
- 132806632: large subunit 28S/25S ribosomal RNA [K01982]
- 132806636: large subunit 28S/25S ribosomal RNA [K01982]
- 132806637: large subunit 28S/25S ribosomal RNA [K01982]
- 132806639: large subunit 28S/25S ribosomal RNA [K01982]
- 132806705: large subunit 28S/25S ribosomal RNA [K01982]
- 132806706: large subunit 28S/25S ribosomal RNA [K01982]
- 132806707: large subunit 28S/25S ribosomal RNA [K01982]
- 132806708: large subunit 28S/25S ribosomal RNA [K01982]
- 132806710: large subunit 28S/25S ribosomal RNA [K01982]
- 132806711: large subunit 28S/25S ribosomal RNA [K01982]
- 132806712: large subunit 28S/25S ribosomal RNA [K01982]
- 132806713: large subunit 28S/25S ribosomal RNA [K01982]
- 132806753: large subunit 28S/25S ribosomal RNA [K01982]
- 132806755: large subunit 28S/25S ribosomal RNA [K01982]
- 132806756: large subunit 28S/25S ribosomal RNA [K01982]
- 132806758: large subunit 28S/25S ribosomal RNA [K01982]
- 132806759: large subunit 28S/25S ribosomal RNA [K01982]
- 132806760: large subunit 28S/25S ribosomal RNA [K01982]
- 132806761: large subunit 28S/25S ribosomal RNA [K01982]
- 132806762: large subunit 28S/25S ribosomal RNA [K01982]
- 132806763: large subunit 28S/25S ribosomal RNA [K01982]
- 132806764: large subunit 28S/25S ribosomal RNA [K01982]
- 132806765: large subunit 28S/25S ribosomal RNA [K01982]
- 132806767: large subunit 28S/25S ribosomal RNA [K01982]
- 132806768: large subunit 28S/25S ribosomal RNA [K01982]
- 132806769: large subunit 28S/25S ribosomal RNA [K01982]
- 132806770: large subunit 28S/25S ribosomal RNA [K01982]
- 132806794: large subunit 28S/25S ribosomal RNA [K01982]
- 132806795: large subunit 28S/25S ribosomal RNA [K01982]
- 132806796: large subunit 28S/25S ribosomal RNA [K01982]
- 132806797: large subunit 28S/25S ribosomal RNA [K01982]
- 132806798: large subunit 28S/25S ribosomal RNA [K01982]
- 132806799: large subunit 28S/25S ribosomal RNA [K01982]
- 132806801: large subunit 28S/25S ribosomal RNA [K01982]
- 132806802: large subunit 28S/25S ribosomal RNA [K01982]
- 132806804: large subunit 28S/25S ribosomal RNA [K01982]
- 132806805: large subunit 28S/25S ribosomal RNA [K01982]
- 132806826: large subunit 28S/25S ribosomal RNA [K01982]
- 132806827: large subunit 28S/25S ribosomal RNA [K01982]
- 132806828: large subunit 28S/25S ribosomal RNA [K01982]
- 132806829: large subunit 28S/25S ribosomal RNA [K01982]
- 132806830: large subunit 28S/25S ribosomal RNA [K01982]
- 132806831: large subunit 28S/25S ribosomal RNA [K01982]
- 132806832: large subunit 28S/25S ribosomal RNA [K01982]
- 132806833: large subunit 28S/25S ribosomal RNA [K01982]
- 132806834: large subunit 28S/25S ribosomal RNA [K01982]
- 132806836: large subunit 28S/25S ribosomal RNA [K01982]
- 132806837: large subunit 28S/25S ribosomal RNA [K01982]
- 132806838: large subunit 28S/25S ribosomal RNA [K01982]
- 132806839: large subunit 28S/25S ribosomal RNA [K01982]
- 132806840: large subunit 28S/25S ribosomal RNA [K01982]
- 132806842: large subunit 28S/25S ribosomal RNA [K01982]
- 132806843: large subunit 28S/25S ribosomal RNA [K01982]
- 132806844: large subunit 28S/25S ribosomal RNA [K01982]
- 132806845: large subunit 28S/25S ribosomal RNA [K01982]
- 132806846: large subunit 28S/25S ribosomal RNA [K01982]
- 132806848: large subunit 28S/25S ribosomal RNA [K01982]
- 132806849: large subunit 28S/25S ribosomal RNA [K01982]
- 132806942: large subunit 28S/25S ribosomal RNA [K01982]
- 132806943: large subunit 28S/25S ribosomal RNA [K01982]
- 132806944: large subunit 28S/25S ribosomal RNA [K01982]
- 132806946: large subunit 28S/25S ribosomal RNA [K01982]
- 132806947: large subunit 28S/25S ribosomal RNA [K01982]
- 132806948: large subunit 28S/25S ribosomal RNA [K01982]
- 132806949: large subunit 28S/25S ribosomal RNA [K01982]
- 132806950: large subunit 28S/25S ribosomal RNA [K01982]
- 132806951: large subunit 28S/25S ribosomal RNA [K01982]
- 132806952: large subunit 28S/25S ribosomal RNA [K01982]
- 132806954: large subunit 28S/25S ribosomal RNA [K01982]
- 132806955: large subunit 28S/25S ribosomal RNA [K01982]
- 132806956: large subunit 28S/25S ribosomal RNA [K01982]
- 132810167: large subunit 28S/25S ribosomal RNA [K01982]
- 132810168: large subunit 28S/25S ribosomal RNA [K01982]
- 132810169: large subunit 28S/25S ribosomal RNA [K01982]
- 132810343: large subunit 28S/25S ribosomal RNA [K01982]
- 132810344: large subunit 28S/25S ribosomal RNA [K01982]
- 132810345: large subunit 28S/25S ribosomal RNA [K01982]
- 132810346: large subunit 28S/25S ribosomal RNA [K01982]
- 132811181: large subunit 28S/25S ribosomal RNA [K01982]
- 132811182: large subunit 28S/25S ribosomal RNA [K01982]
- 132811183: large subunit 28S/25S ribosomal RNA [K01982]
- 132811184: large subunit 28S/25S ribosomal RNA [K01982]
- 132811194: large subunit 28S/25S ribosomal RNA [K01982]
- 132811195: large subunit 28S/25S ribosomal RNA [K01982]
- 132811196: large subunit 28S/25S ribosomal RNA [K01982]
- 132811197: large subunit 28S/25S ribosomal RNA [K01982]
- 132811672: large subunit 28S/25S ribosomal RNA [K01982]
- 132811673: large subunit 28S/25S ribosomal RNA [K01982]
- 132811675: large subunit 28S/25S ribosomal RNA [K01982]
- 132811676: large subunit 28S/25S ribosomal RNA [K01982]
- 132811810: large subunit 28S/25S ribosomal RNA [K01982]
- 132811811: large subunit 28S/25S ribosomal RNA [K01982]
- 132811812: large subunit 28S/25S ribosomal RNA [K01982]
- 132811904: large subunit 28S/25S ribosomal RNA [K01982]
- 132811905: large subunit 28S/25S ribosomal RNA [K01982]
- 132811906: large subunit 28S/25S ribosomal RNA [K01982]
- 132812033: large subunit 28S/25S ribosomal RNA [K01982]
- 132812034: large subunit 28S/25S ribosomal RNA [K01982]
- 132812242: large subunit 28S/25S ribosomal RNA [K01982]
- 132812243: large subunit 28S/25S ribosomal RNA [K01982]
- 132812336: large subunit 28S/25S ribosomal RNA [K01982]
- 132812337: large subunit 28S/25S ribosomal RNA [K01982]
- 132812394: large subunit 28S/25S ribosomal RNA [K01982]
- 132812575: large subunit 28S/25S ribosomal RNA [K01982]
- 132812576: large subunit 28S/25S ribosomal RNA [K01982]
- 132812669: large subunit 28S/25S ribosomal RNA [K01982]
- 132812670: large subunit 28S/25S ribosomal RNA [K01982]
- 132812671: large subunit 28S/25S ribosomal RNA [K01982]
- 132812884: large subunit 28S/25S ribosomal RNA [K01982]
- 132812885: large subunit 28S/25S ribosomal RNA [K01982]
- 132812901: large subunit 28S/25S ribosomal RNA [K01982]
- 132812905: large subunit 28S/25S ribosomal RNA [K01982]
- 132812948: large subunit 28S/25S ribosomal RNA [K01982]
- 132813011: large subunit 28S/25S ribosomal RNA [K01982]
- 132813023: large subunit 28S/25S ribosomal RNA [K01982]
- 132813064: large subunit 28S/25S ribosomal RNA [K01982]
- 132813085: large subunit 28S/25S ribosomal RNA [K01982]
- 132813086: large subunit 28S/25S ribosomal RNA [K01982]
- 132813115: large subunit 28S/25S ribosomal RNA [K01982]
- 132813116: large subunit 28S/25S ribosomal RNA [K01982]
- 132813130: large subunit 28S/25S ribosomal RNA [K01982]
- 132813131: large subunit 28S/25S ribosomal RNA [K01982]
- 132813132: large subunit 28S/25S ribosomal RNA [K01982]
- 132813149: large subunit 28S/25S ribosomal RNA [K01982]
- 132813167: large subunit 28S/25S ribosomal RNA [K01982]
- 132813190: large subunit 28S/25S ribosomal RNA [K01982]
- 132813208: large subunit 28S/25S ribosomal RNA [K01982]
- 132813209: large subunit 28S/25S ribosomal RNA [K01982]
- 132813213: large subunit 28S/25S ribosomal RNA [K01982]
- 132813339: large subunit 28S/25S ribosomal RNA [K01982]
- 132813400: large subunit 28S/25S ribosomal RNA [K01982]
- 132813404: large subunit 28S/25S ribosomal RNA [K01982]
- 132814313: large subunit 28S/25S ribosomal RNA [K01982]
- 132814314: large subunit 28S/25S ribosomal RNA [K01982]
- 132814315: large subunit 28S/25S ribosomal RNA [K01982]
- 132814316: large subunit 28S/25S ribosomal RNA [K01982]
- 132814317: large subunit 28S/25S ribosomal RNA [K01982]
- 132814318: large subunit 28S/25S ribosomal RNA [K01982]
- 132814320: large subunit 28S/25S ribosomal RNA [K01982]
- 132814321: large subunit 28S/25S ribosomal RNA [K01982]
- 132814322: large subunit 28S/25S ribosomal RNA [K01982]
- 132814343: large subunit 28S/25S ribosomal RNA [K01982]
- 132814344: large subunit 28S/25S ribosomal RNA [K01982]
- 132814345: large subunit 28S/25S ribosomal RNA [K01982]
- 132814346: large subunit 28S/25S ribosomal RNA [K01982]
- 132814347: large subunit 28S/25S ribosomal RNA [K01982]
- 132814629: large subunit 28S/25S ribosomal RNA [K01982]
- 132814630: large subunit 28S/25S ribosomal RNA [K01982]
- 132814631: large subunit 28S/25S ribosomal RNA [K01982]
- 132814632: large subunit 28S/25S ribosomal RNA [K01982]
- 132814633: large subunit 28S/25S ribosomal RNA [K01982]
- 132814634: large subunit 28S/25S ribosomal RNA [K01982]
- 132814635: large subunit 28S/25S ribosomal RNA [K01982]
- 132814636: large subunit 28S/25S ribosomal RNA [K01982]
- 132805919: 5.8S ribosomal RNA [K01986]
- 132806007: 5.8S ribosomal RNA [K01986]
- 132806011: 5.8S ribosomal RNA [K01986]
- 132806013: 5.8S ribosomal RNA [K01986]
- 132806016: 5.8S ribosomal RNA [K01986]
- 132806130: 5.8S ribosomal RNA [K01986]
- 132806157: 5.8S ribosomal RNA [K01986]
- 132806159: 5.8S ribosomal RNA [K01986]
- 132806268: 5.8S ribosomal RNA [K01986]
- 132806308: 5.8S ribosomal RNA [K01986]
- 132806363: 5.8S ribosomal RNA [K01986]
- 132806365: 5.8S ribosomal RNA [K01986]
- 132806368: 5.8S ribosomal RNA [K01986]
- 132806412: 5.8S ribosomal RNA [K01986]
- 132806419: 5.8S ribosomal RNA [K01986]
- 132806454: 5.8S ribosomal RNA [K01986]
- 132806493: 5.8S ribosomal RNA [K01986]
- 132806552: 5.8S ribosomal RNA [K01986]
- 132806568: 5.8S ribosomal RNA [K01986]
- 132806585: 5.8S ribosomal RNA [K01986]
- 132806685: 5.8S ribosomal RNA [K01986]
- 132806807: 5.8S ribosomal RNA [K01986]
- 132806859: 5.8S ribosomal RNA [K01986]
- 132806869: 5.8S ribosomal RNA [K01986]
- 132806878: 5.8S ribosomal RNA [K01986]
- 132810160: 5.8S ribosomal RNA [K01986]
- 132810174: 5.8S ribosomal RNA [K01986]
- 132810348: 5.8S ribosomal RNA [K01986]
- 132810350: 5.8S ribosomal RNA [K01986]
- 132811177: 5.8S ribosomal RNA [K01986]
- 132811187: 5.8S ribosomal RNA [K01986]
- 132811200: 5.8S ribosomal RNA [K01986]
- 132811814: 5.8S ribosomal RNA [K01986]
- 132811909: 5.8S ribosomal RNA [K01986]
- 132812031: 5.8S ribosomal RNA [K01986]
- 132812247: 5.8S ribosomal RNA [K01986]
- 132812334: 5.8S ribosomal RNA [K01986]
- 132812340: 5.8S ribosomal RNA [K01986]
- 132812573: 5.8S ribosomal RNA [K01986]
- 132812902: 5.8S ribosomal RNA [K01986]
- 132813013: 5.8S ribosomal RNA [K01986]
- 132813069: 5.8S ribosomal RNA [K01986]
- 132813088: 5.8S ribosomal RNA [K01986]
- 132813186: 5.8S ribosomal RNA [K01986]
- 132813198: 5.8S ribosomal RNA [K01986]
- 132813207: 5.8S ribosomal RNA [K01986]
- 132813214: 5.8S ribosomal RNA [K01986]
- 132813401: 5.8S ribosomal RNA [K01986]
- 132814297: 5.8S ribosomal RNA [K01986]
- 132814308: 5.8S ribosomal RNA [K01986]
- 132814351: 5.8S ribosomal RNA [K01986]
- 132814615: 5.8S ribosomal RNA [K01986]
- 132814617: 5.8S ribosomal RNA [K01986]
- 132814618: 5.8S ribosomal RNA [K01986]
- 132814626: 5.8S ribosomal RNA [K01986]
- 132814640: 5.8S ribosomal RNA [K01986]
- mrpl1 (132820225): large subunit ribosomal protein L1 [K02863]
- mrpl10 (132830796): large subunit ribosomal protein L10 [K02864]
- rpl10a (132828446): large subunit ribosomal protein L10Ae [K02865]
- rpl10 (132809145): large subunit ribosomal protein L10e [K02866]
- mrpl11 (132836251): large subunit ribosomal protein L11 [K02867]
- 132807333: large ribosomal subunit protein uL5-like [K02868]
- 132828907: large ribosomal subunit protein uL5-like [K02868]
- rpl11 (132830130): 60S ribosomal protein L11 [K02868]
- rpl12 (132825802): large subunit ribosomal protein L12e [K02870]
- rpl13a (132829937): large subunit ribosomal protein L13Ae [K02872]
- rpl13 (132823922): large subunit ribosomal protein L13e [K02873]
- mrpl14 (132836333): large subunit ribosomal protein L14 [K02874]
- rpl14 (132812790): large subunit ribosomal protein L14e [K02875]
- mrpl15 (132814270): large subunit ribosomal protein L15 [K02876]
- rpl15 (132815658): large subunit ribosomal protein L15e [K02877]
- mrpl16 (132828461): large subunit ribosomal protein L16 [K02878]
- mrpl17 (132833925): large subunit ribosomal protein L17 [K02879]
- rpl17 (132831507): large subunit ribosomal protein L17e [K02880]
- mrpl18 (132820655): large subunit ribosomal protein L18 [K02881]
- rpl18a (132824628): large subunit ribosomal protein L18Ae [K02882]
- rpl19 (132830813): large subunit ribosomal protein L19e [K02885]
- mrpl20 (132833681): large subunit ribosomal protein L20 [K02887]
- mrpl21 (132824158): large subunit ribosomal protein L21 [K02888]
- rpl21 (132816476): large subunit ribosomal protein L21e [K02889]
- mrpl22 (132823295): large subunit ribosomal protein L22 [K02890]
- 132821815: large subunit ribosomal protein L22e [K02891]
- mrpl23 (132824160): large subunit ribosomal protein L23 [K02892]
- rpl23 (132830776): large subunit ribosomal protein L23e [K02894]
- mrpl24 (132805643): large subunit ribosomal protein L24 [K02895]
- rpl24 (132821113): large subunit ribosomal protein L24e [K02896]
- rsl24d1 (132834130): large subunit ribosomal protein L24e [K02896]
- rpl26 (132823358): large subunit ribosomal protein L26e [K02898]
- mrpl27 (132827821): large subunit ribosomal protein L27 [K02899]
- rpl27a (132824437): large subunit ribosomal protein L27Ae [K02900]
- rpl27 (132830716): large subunit ribosomal protein L27e [K02901]
- mrpl28 (132836684): large subunit ribosomal protein L28 [K02902]
- rpl28 (132825835): large subunit ribosomal protein L28e [K02903]
- mrpl3 (132832208): large subunit ribosomal protein L3 [K02906]
- mrpl30 (132816726): large subunit ribosomal protein L30 [K02907]
- rpl31 (132816434): large subunit ribosomal protein L31e [K02910]
- mrpl32 (132832273): large subunit ribosomal protein L32 [K02911]
- rpl32 (132822184): large subunit ribosomal protein L32e [K02912]
- mrpl33 (132836729): large subunit ribosomal protein L33 [K02913]
- mrpl34 (132829133): large subunit ribosomal protein L34 [K02914]
- rpl34 (132833270): large subunit ribosomal protein L34e [K02915]
- mrpl35 (132817973): large subunit ribosomal protein L35 [K02916]
- rpl35a (132821845): large subunit ribosomal protein L35Ae [K02917]
- rpl35 (132825848): large subunit ribosomal protein L35e [K02918]
- mrpl36 (132815950): large subunit ribosomal protein L36 [K02919]
- rpl36 (132828891): large subunit ribosomal protein L36e [K02920]
- rpl37a (132817299): large subunit ribosomal protein L37Ae [K02921]
- rpl37 (132829022): large subunit ribosomal protein L37e [K02922]
- 132834205: large subunit ribosomal protein L37e [K02922]
- rpl38 (132828033): large subunit ribosomal protein L38e [K02923]
- 132836008: large subunit ribosomal protein L38e [K02923]
- 132825258: large subunit ribosomal protein L3e [K02925]
- rpl3 (132831160): large subunit ribosomal protein L3e [K02925]
- mrpl4 (132819683): large subunit ribosomal protein L4 [K02926]
- rpl36a (132820184): large subunit ribosomal protein L44e [K02929]
- 132834864: large subunit ribosomal protein L44e [K02929]
- rpl4 (132834258): large subunit ribosomal protein L4e [K02930]
- rpl6 (132827071): large subunit ribosomal protein L6e [K02934]
- mrpl12 (132827758): large subunit ribosomal protein L7/L12 [K02935]
- rpl7a (132825772): large subunit ribosomal protein L7Ae [K02936]
- rpl7 (132811152): large subunit ribosomal protein L7e [K02937]
- rpl8 (132820763): large subunit ribosomal protein L8e [K02938]
- mrpl9 (132805493): large subunit ribosomal protein L9 [K02939]
- rpl9 (132819607): large subunit ribosomal protein L9e [K02940]
- rplp0 (132827188): large subunit ribosomal protein LP0 [K02941]
- 132815394: large ribosomal subunit protein P1-like [K02942]
- 132822828: large ribosomal subunit protein P1-like isoform X1 [K02942]
- 132824373: large subunit ribosomal protein LP2 [K02943]
- 132821470: small subunit ribosomal protein S10e [K02947]
- rps10 (132828218): small subunit ribosomal protein S10e [K02947]
- mrps11 (132834315): small subunit ribosomal protein S11 [K02948]
- rps11 (132831346): small subunit ribosomal protein S11e [K02949]
- 132836731: small subunit ribosomal protein S12 [K02950]
- rps12 (132831789): small subunit ribosomal protein S12e [K02951]
- rps13 (132824215): small subunit ribosomal protein S13e [K02953]
- mrps14 (132818644): small subunit ribosomal protein S14 [K02954]
- rps14 (132823290): small subunit ribosomal protein S14e [K02955]
- 132830065: small subunit ribosomal protein S15 [K02956]
- rps15a (132825113): small subunit ribosomal protein S15Ae [K02957]
- 132825670: small subunit ribosomal protein S15e [K02958]
- rps15 (132829109): small subunit ribosomal protein S15e [K02958]
- mrps16 (132833748): small subunit ribosomal protein S16 [K02959]
- rps16 (132824909): small subunit ribosomal protein S16e [K02960]
- mrps17 (132830484): small subunit ribosomal protein S17 [K02961]
- 132834737: small subunit ribosomal protein S17e [K02962]
- 132817440: small subunit ribosomal protein S18 [K02963]
- mrps18c (132833382): small subunit ribosomal protein S18 [K02963]
- mrps18a (132836352): small subunit ribosomal protein S18 [K02963]
- rps18 (132832387): small subunit ribosomal protein S18e [K02964]
- 132823246: small subunit ribosomal protein S19e [K02966]
- rps19 (132833988): small subunit ribosomal protein S19e [K02966]
- mrps2 (132825741): small subunit ribosomal protein S2 [K02967]
- rps20 (132814241): small subunit ribosomal protein S20e [K02969]
- mrps21 (132805497): small subunit ribosomal protein S21 [K02970]
- rps21 (132822778): small subunit ribosomal protein S21e [K02971]
- 132827016: small subunit ribosomal protein S21e [K02971]
- rps24 (132835001): small subunit ribosomal protein S24e [K02974]
- rps26 (132805715): small subunit ribosomal protein S26e [K02976]
- 132818199: small subunit ribosomal protein S26e [K02976]
- 132819770: ubiquitin-ribosomal protein eS31 fusion protein [K02977]
- 132825183: small ribosomal subunit protein eS28-like [K02979]
- 132828875: small ribosomal subunit protein eS28 [K02979]
- rps29 (132817955): 40S ribosomal protein S29 [K02980]
- rps2 (132825516): small subunit ribosomal protein S2e [K02981]
- 132832557: small subunit ribosomal protein S2e [K02981]
- rps3a (132817167): small subunit ribosomal protein S3Ae [K02984]
- rps3 (132816838): small subunit ribosomal protein S3e [K02985]
- rps4x (132820475): small subunit ribosomal protein S4e [K02987]
- mrps5 (132836516): small subunit ribosomal protein S5 [K02988]
- rps5 (132832821): small subunit ribosomal protein S5e [K02989]
- 132815156: small subunit ribosomal protein S6e [K02991]
- rps6 (132829350): small subunit ribosomal protein S6e [K02991]
- mrps7 (132827826): small subunit ribosomal protein S7 [K02992]
- rps7 (132807646): small subunit ribosomal protein S7e [K02993]
- rps8a (132819132): small subunit ribosomal protein S8e [K02995]
- mrps9 (132816744): small subunit ribosomal protein S9 [K02996]
- rps9 (132819403): small subunit ribosomal protein S9e [K02997]
- rpsa (132831312): small subunit ribosomal protein SAe [K02998]
- rack1 (132823407): guanine nucleotide-binding protein subunit beta-2-like 1 protein [K14753]
- mrpl58 (132827873): peptidyl-tRNA hydrolase ICT1, mitochondrial isoform X1 [K15033; EC 3.1.1.29]
- aurkaip1 (132833736): aurora kinase A-interacting protein [K16830]
- mrps22 (132821914): small subunit ribosomal protein S22 [K17401]
- mrps23 (132830356): small subunit ribosomal protein S23 [K17402]
- mrps24 (132836986): small subunit ribosomal protein S24 [K17403]
- mrps25 (132825278): small subunit ribosomal protein S25 [K17404]
- mrps26 (132823973): small subunit ribosomal protein S26 [K17405]
- mrps27 (132827225): small subunit ribosomal protein S27 [K17406]
- dap3 (132805473): small subunit ribosomal protein S29 [K17408]
- mrps30 (132810269): small subunit ribosomal protein S30 [K17409]
- mrps31 (132816825): small subunit ribosomal protein S31 [K17410]
- mrps33 (132824783): small subunit ribosomal protein S33 [K17411]
- mrps34 (132825542): small subunit ribosomal protein S34 [K17412]
- mrps35 (132824701): small subunit ribosomal protein S35 [K17413]
- kgd4 (132827043): small subunit ribosomal protein S36 [K17414]
- mrpl37 (132818699): large subunit ribosomal protein L37 [K17418]
- mrpl38 (132827866): large subunit ribosomal protein L38 [K17419]
- mrpl39 (132820870): large subunit ribosomal protein L39 [K17420]
- mrpl41 (132825634): large subunit ribosomal protein L41 [K17422]
- mrpl42 (132826797): large subunit ribosomal protein L42 [K17423]
- mrpl43 (132826381): large subunit ribosomal protein L43 [K17424]
- mrpl44 (132821405): large subunit ribosomal protein L44 [K17425; EC 3.1.26.-]
- mrpl46 (132834317): large subunit ribosomal protein L46 [K17427]
- mrpl47 (132821883): large subunit ribosomal protein L47 [K17428]
- mrpl48 (132816840): large subunit ribosomal protein L48 [K17429]
- mrpl49 (132836310): large subunit ribosomal protein L49 [K17430]
- 132833937: large subunit ribosomal protein L50 [K17431]
- mrpl51 (132818002): large subunit ribosomal protein L51 [K17432]
- mrpl52 (132814281): large subunit ribosomal protein L52 [K17433]
- mrpl54 (132829076): large subunit ribosomal protein L54 [K17435]
- mrpl55 (132818757): large subunit ribosomal protein L55 [K17436]
- ptcd3 (132817982): pentatricopeptide repeat domain-containing protein 3 (small subunit ribosomal protein S39) [K17659]
